MapMan bin: RNA biosynthesis > RNA polymerase II-dependent transcription > RNA polymerase-II phosphorylation/dephosphorylation
Species: Fragaria vesca
Database: MapMan bin assignment (PLAZA 5.0)
Identifier: 15.3.2
Parent bin: RNA biosynthesis > RNA polymerase II-dependent transcription
Child terms with annotated genes: RNA biosynthesis > RNA polymerase II-dependent transcription > RNA polymerase-II phosphorylation/dephosphorylation > CTDK-I protein kinase complex (5); RNA biosynthesis > RNA polymerase II-dependent transcription > RNA polymerase-II phosphorylation/dephosphorylation > group-I phosphatase (2); RNA biosynthesis > RNA polymerase II-dependent transcription > RNA polymerase-II phosphorylation/dephosphorylation > group-II phosphatase (4); RNA biosynthesis > RNA polymerase II-dependent transcription > RNA polymerase-II phosphorylation/dephosphorylation > group-III phosphatase (2)

RNA biosynthesis > RNA polymerase II-dependent transcription > RNA polymerase-II phosphorylation/dephosphorylation > CTDK-I protein kinase complex (5):
- FvH4_1g20740
- FvH4_3g15520
- FvH4_3g15521
- FvH4_3g16880
- FvH4_4g11370

RNA biosynthesis > RNA polymerase II-dependent transcription > RNA polymerase-II phosphorylation/dephosphorylation > group-I phosphatase (2):
- FvH4_3g04830
- FvH4_6g11640

RNA biosynthesis > RNA polymerase II-dependent transcription > RNA polymerase-II phosphorylation/dephosphorylation > group-II phosphatase (4):
- FvH4_1g01060
- FvH4_7g07841
- FvH4_2g05941
- FvH4_7g08260

RNA biosynthesis > RNA polymerase II-dependent transcription > RNA polymerase-II phosphorylation/dephosphorylation > group-III phosphatase (2):
- FvH4_4g23810
- FvH4_3g06370
